A KEGG organism pathway
Organism: Kluyvera sp. CRP (Prokaryotes > Bacteria > Enterobacteria > Kluyvera)
Projected from a reference pathway through KEGG orthologs, so not all of it need apply to this organism.

Reaction sequence 1:
(1) Phosphatidate => CDP-diacylglycerol. CTP + Phosphatidate <=> Diphosphate + CDP-diacylglycerol (R01799, EC 2.7.7.41). Catalysed by phosphatidate cytidylyltransferase: cdsA (K7B04_00545).
(2) CDP-diacylglycerol => Phosphatidylserine. CDP-diacylglycerol + L-Serine <=> CMP + Phosphatidylserine (R01800, EC 2.7.8.8). Catalysed by CDP-diacylglycerol---serine O-phosphatidyltransferase: pssA (K7B04_23600).
(3) Phosphatidylserine => Phosphatidylethanolamine. Phosphatidylserine <=> Phosphatidylethanolamine + CO2 (R02055, EC 4.1.1.65). Catalysed by phosphatidylserine decarboxylase: asd (K7B04_02810).

Further reactions:
  1,2-Diacyl-sn-glycerol => Phosphatidate. ATP + 1,2-Diacyl-sn-glycerol <=> ADP + Phosphatidate (R02240, EC 2.7.1.107). Catalysed by diacylglycerol kinase (ATP): K7B04_03360.
  Phosphatidylcholine => 1-Acyl-sn-glycero-3-phosphocholine. Phosphatidylcholine + H2O <=> 1-Acyl-sn-glycero-3-phosphocholine + Fatty acid (R01315, EC 3.1.1.4). Catalysed by phospholipase A1/A2: pldA (K7B04_03925).
  Phosphatidylcholine => 2-Acyl-sn-glycero-3-phosphocholine. Phosphatidylcholine + H2O <=> 2-Acyl-sn-glycero-3-phosphocholine + Fatty acid (R01316, EC 3.1.1.32). Catalysed by phospholipase A1/A2: pldA.
  sn-Glycero-3-phosphocholine => sn-Glycerol 3-phosphate + Choline. sn-Glycero-3-phosphocholine + H2O <=> Choline + sn-Glycerol 3-phosphate (R01030, EC 3.1.4.46). Catalysed by glycerophosphoryl diester phosphodiesterase: ugpQ (K7B04_06870).
  sn-Glycerol 3-phosphate <=> Glycerone phosphate. sn-Glycerol 3-phosphate + NAD+ <=> Glycerone phosphate + NADH + H+ (R00842, EC 1.1.1.94). Catalysed by glycerol-3-phosphate dehydrogenase (NAD(P)+): gpsA (K7B04_06195).
  1-Acyl-sn-glycerol 3-phosphate => Phosphatidate. Phosphatidate + CoA <=> 1-Acyl-sn-glycerol 3-phosphate + Acyl-CoA (R02241, EC 2.3.1.51). Catalysed by 1-acyl-sn-glycerol-3-phosphate acyltransferase: K7B04_08715.
  sn-Glycerol 3-phosphate <=> Glycerone phosphate. sn-Glycerol 3-phosphate + NADP+ <=> Glycerone phosphate + NADPH + H+ (R00844, EC 1.1.1.94). Catalysed by glycerol-3-phosphate dehydrogenase (NAD(P)+): gpsA.
  sn-Glycerol 3-phosphate <=> Glycerone phosphate. sn-Glycerol 3-phosphate + FAD <=> Glycerone phosphate + FADH2 (R00848, EC 1.1.5.3). Catalysed by glycerol-3-phosphate dehydrogenase: glpA (K7B04_21830), glpD (K7B04_06955); glycerol-3-phosphate dehydrogenase subunit B: glpB (K7B04_21835); glycerol-3-phosphate dehydrogenase subunit C: glpC (K7B04_21840).
  sn-Glycerol 3-phosphate => 1-Acyl-sn-glycerol 3-phosphate. sn-Glycerol 3-phosphate + Acyl-CoA <=> 1-Acyl-sn-glycerol 3-phosphate + CoA (R00851, EC 2.3.1.15). Catalysed by glycerol-3-phosphate O-acyltransferase: plsB (K7B04_03365).
  sn-Glycerol 3-phosphate => 1-Acyl-sn-glycerol 3-phosphate. Acyl phosphate + sn-Glycerol 3-phosphate <=> 1-Acyl-sn-glycerol 3-phosphate + Orthophosphate (R12241, EC 2.3.1.275). Catalysed by acyl phosphate:glycerol-3-phosphate acyltransferase: plsY (K7B04_08525).
  Phosphatidylserine => 2-Acyl-sn-glycero-3-phosphoserine. Phosphatidylserine + H2O <=> 2-Acyl-sn-glycero-3-phosphoserine + Fatty acid (R04034, EC 3.1.1.32). Catalysed by phospholipase A1/A2: pldA.
  Phosphatidylethanolamine => 1-Acyl-sn-glycero-3-phosphoethanolamine. Phosphatidylethanolamine + H2O <=> 1-Acyl-sn-glycero-3-phosphoethanolamine + Fatty acid (R02053, EC 3.1.1.4). Catalysed by phospholipase A1/A2: pldA.
  sn-Glycero-3-phosphoethanolamine => Ethanolamine + sn-Glycerol 3-phosphate. sn-Glycero-3-phosphoethanolamine + H2O <=> Ethanolamine + sn-Glycerol 3-phosphate (R01470, EC 3.1.4.46). Catalysed by glycerophosphoryl diester phosphodiesterase: ugpQ.
  Phosphatidylethanolamine => 2-Acyl-sn-glycero-3-phosphoethanolamine. Phosphatidylethanolamine + H2O <=> 2-Acyl-sn-glycero-3-phosphoethanolamine + Fatty acid (R02054, EC 3.1.1.32). Catalysed by phospholipase A1/A2: pldA.
  2-Acyl-sn-glycero-3-phosphoethanolamine => Phosphatidylethanolamine. Acyl-[acyl-carrier protein] + 2-Acyl-sn-glycero-3-phosphoethanolamine <=> Acyl-carrier protein + Phosphatidylethanolamine (R04864, EC 2.3.1.40). Catalysed by acyl-[acyl-carrier-protein]-phospholipid O-acyltransferase / long-chain-fatty-acid--[acyl-carrier-protein] ligase: aas (K7B04_09615).
  CDP-diacylglycerol => Phosphatidate. CDP-diacylglycerol + H2O <=> CMP + Phosphatidate (R01797, EC 3.6.1.26). Catalysed by CDP-diacylglycerol pyrophosphatase: K7B04_05960.
  CDP-diacylglycerol => Phosphatidylglycerophosphate. CDP-diacylglycerol + sn-Glycerol 3-phosphate <=> CMP + Phosphatidylglycerophosphate (R01801, EC 2.7.8.5). Catalysed by CDP-diacylglycerol---glycerol-3-phosphate 3-phosphatidyltransferase: pgsA (K7B04_20055).
  Phosphatidylglycerophosphate => Phosphatidylglycerol. Phosphatidylglycerophosphate + H2O <=> Phosphatidylglycerol + Orthophosphate (R02029, EC 3.1.3.27). Catalysed by phosphatidylglycerophosphatase A: pgpA (K7B04_11100); phosphatidylglycerophosphatase B: pgpB (K7B04_15890); phosphatidylglycerophosphatase C: yfhb (K7B04_23470).
  Phosphatidylglycerol => Cardiolipin. 2 Phosphatidylglycerol <=> Cardiolipin + Glycerol (R07390, EC 2.7.8.-). Catalysed by cardiolipin synthase A/B: cls (K7B04_18415).

Other genes on the map:
  pldB (K7B04_03900): lysophospholipase L2 [K01048; EC 3.1.1.5]

Compounds on the reference map, across all species:
Acyl-CoA; L-Serine; Acetaldehyde; sn-Glycerol 3-phosphate; Glycerone phosphate; Choline; Phosphatidylcholine; Ethanolamine; CDP-diacylglycerol; CDP-choline; Phosphatidylglycerol; Ethanolamine phosphate; Phosphatidylethanolamine; Phosphatidate; CDP-glycerol; CDP-ethanolamine; Choline phosphate; sn-Glycerol 1-phosphate; 1,2-Diacyl-sn-glycerol; sn-Glycero-3-phosphocholine; 1-Acyl-sn-glycerol 3-phosphate; 1-Phosphatidyl-D-myo-inositol; N-Methylethanolamine phosphate; sn-Glycero-3-phosphoethanolamine; Phosphatidyl-N-methylethanolamine; Acetylcholine; Phosphatidylserine; Acylglycerone phosphate; 1-Acylglycerophosphoinositol; L-Serine-phosphoethanolamine; Phosphatidylglycerophosphate; 2-Acyl-sn-glycerol 3-phosphate; 1-Acyl-sn-glycero-3-phosphocholine; 2-Acyl-sn-glycero-3-phosphocholine; Phosphatidyl-N-dimethylethanolamine; 1-Acyl-sn-glycero-3-phosphoethanolamine; 3-(O-Geranylgeranyl)-sn-glycerol 1-phosphate; 2,3-Bis-(O-geranylgeranyl)-sn-glycerol 1-phosphate; 2-Acyl-sn-glycero-3-phosphoethanolamine; 2-Acyl-sn-glycero-3-phosphoserine; Aminoacyl-phosphatidylglycerol; Cardiolipin; Triethanolamine; Diethanolamine; Phosphodimethylethanolamine; CDP-2,3-bis-(O-geranylgeranyl)-sn-glycerol; 1-Acyl-sn-glycero-3-phosphoserine; 1-Acyl-sn-glycero-3-phosphoglycerol; Monolysocardiolipin; Diacylglycerylhomoserine; Diacylglyceryl-N,N,N-trimethylhomoserine; 2,3-Bis-(O-geranylgeranyl)-sn-glycero-1-phospho-L-serine; 2,3-Bis-(O-phytanyl)-sn-glycerol 1-phosphate; Heptaprenylglyceryl phosphate; Heptaprenylglycerol; Diacetylheptaprenylglycerol

This pathway is Glycerophospholipid metabolism - Kluyvera sp. CRP.
KEGG pathway klu00564
Class: Metabolism > Lipid metabolism

Modules complete in this genome:
  Phosphatidylethanolamine (PE) biosynthesis, PA => PS => PE (M00093)

Related pathways:
  Glycolysis / Gluconeogenesis; Glycine, serine and threonine metabolism; Glycerolipid metabolism; Inositol phosphate metabolism; Ether lipid metabolism; Pyruvate metabolism
